Glyoxylate and dicarboxylate metabolism in Postia placenta (strain ATCC 44394 / Madison 698-R)
Subsystem of Path2Models BMID000000140988, a genome-scale metabolic model of Postia placenta (strain ATCC 44394 / Madison 698-R). It holds 6 reactions and 13 genes.
The model assigns no subsystems; reactions are grouped by the KEGG pathway of their KEGG reaction, so a group may be only a fragment of its pathway. Arrows are two-way because the pipeline did not curate directions.

- H2O + acetyl-CoA(4-) + oxaloacetate ⇌ H(+) + CoA + citrate in the intracellular. acetyl-CoA:oxaloacetate C-acetyltransferase (thioester-hydrolysing) (EC 2.3.3.1, 2.3.3.3, 4.1.3.7), encoded by POSPLDRAFT_101506 or POSPLDRAFT_98960 or POSPLDRAFT_106430. KEGG R00351.
- H(+) + L-glutamine zwitterion + ADP + phosphate ⇌ NH4(+) + ATP + L-glutamate in the intracellular. L-Glutamate:ammonia ligase (ADP-forming) (EC 6.3.1.2), encoded by POSPLDRAFT_91180. KEGG R00253.
- 2-oxoglutarate + glycine ⇌ glyoxylate + L-glutamate in the intracellular. Glycine:2-oxoglutarate aminotransferase (EC 2.6.1.4, 2.6.1.44), encoded by POSPLDRAFT_101343. KEGG R00372.
- formamide + H2O ⇌ NH4(+) + formate in the intracellular. Formamide amidohydrolase (EC 3.5.1.49), encoded by POSPLDRAFT_91379 or POSPLDRAFT_95040. KEGG R00524.
- formate + NAD(+) ⇌ NADH(2-) + CO(2) in the intracellular. Formate:NAD+ oxidoreductase (EC 1.2.1.2), encoded by POSPLDRAFT_98518. KEGG R00519.
- 2 H2O + dioxygen ⇌ 2 hydrogen peroxide in the intracellular. hydrogen-peroxide:hydrogen-peroxide oxidoreductase (EC 1.11.1.21, 1.11.1.6), encoded by POSPLDRAFT_112060 or POSPLDRAFT_112311 or POSPLDRAFT_116667 or POSPLDRAFT_123169 or POSPLDRAFT_99098. KEGG R00009.

Genes: POSPLDRAFT_101506, POSPLDRAFT_98960, POSPLDRAFT_106430, POSPLDRAFT_91180, POSPLDRAFT_91379, POSPLDRAFT_95040, POSPLDRAFT_98518, POSPLDRAFT_112060, POSPLDRAFT_112311, POSPLDRAFT_116667, POSPLDRAFT_123169, POSPLDRAFT_99098, POSPLDRAFT_101343